Organism: Helianthus annuus
Source: MapMan bin assignment (PLAZA 5.0)

Genes assigned to this bin (1):
- HanXRQChr07g0190651

MapMan bin: External stimuli response > pathogen > defense mechanisms > systemic acquired resistance (SAR) > pipecolic acid metabolism > aminotransferase (ALD1)
Identifier: 26.9.3.1.5.1
Parent bin: External stimuli response > pathogen > defense mechanisms > systemic acquired resistance (SAR) > pipecolic acid metabolism
